# Glyoxylate and dicarboxylate metabolism - Streptococcus merionis
KEGG pathway smen00630
Organism: Streptococcus merionis (Prokaryotes > Bacteria > Bacilli > Streptococcus)
Genes are placed on KEGG's reference pathway by orthology. The organism may not use every step.
Class: Metabolism > Carbohydrate metabolism

## Reactions
Acetyl-CoA => Acetoacetyl-CoA. 2 Acetyl-CoA <=> CoA + Acetoacetyl-CoA (R00238, EC 2.3.1.9). Catalysed by acetyl-CoA C-acetyltransferase: thlA (SAMEA4412692_0739), SAMEA4412692_0893.
2-Phosphoglycolate => Glycolate. 2-Phosphoglycolate + H2O <=> Glycolate + Orthophosphate (R01334, EC 3.1.3.18). Catalysed by phosphoglycolate phosphatase: gph_2 (SAMEA4412692_0417), SAMEA4412692_1817.
Glycine => L-Serine. 5,10-Methylenetetrahydrofolate + Glycine + H2O <=> Tetrahydrofolate + L-Serine (R00945, EC 2.1.2.1). Catalysed by glycine hydroxymethyltransferase: glyA (SAMEA4412692_0636).
Glycine => Ammonia. Glycine + Tetrahydrofolate + NAD+ <=> 5,10-Methylenetetrahydrofolate + Ammonia + CO2 + NADH + H+ (R01221, EC 1.4.1.27). Catalysed by dihydrolipoyl dehydrogenase: SAMEA4412692_1387.
L-Glutamate => L-Glutamine. ATP + L-Glutamate + Ammonia <=> ADP + Orthophosphate + L-Glutamine (R00253, EC 6.3.1.2). Catalysed by glutamine synthetase: glnA (SAMEA4412692_1884).
4-Hydroxy-2-oxoglutarate <=> Pyruvate + Glyoxylate (R00470, EC 4.1.3.42). Catalysed by 2-dehydro-3-deoxyphosphogluconate aldolase / (4S)-4-hydroxy-2-oxoglutarate aldolase: dgoA_1 (SAMEA4412692_0028), dgoA_2 (SAMEA4412692_0267), dgoA_3 (SAMEA4412692_0434), dgoA_4 (SAMEA4412692_1417).
